S-adenosyl-L-methionine biosynthesis in Candidatus Syntrophocurvum alkaliphilum

Class: Amino-acid biosynthesis. Proteins placed by automatic annotation (unreviewed entries).

Sub-pathway: S-adenosyl-L-methionine from L-methionine
Step 1 of 1: methionine adenosyltransferase (EC 2.5.1.6). Genes: metK (SYNTR_1027, A0A6I6DGW9)
  L-methionine + ATP + H2O = S-adenosyl-L-methionine + phosphate + diphosphate [RHEA:21080]
